Cell cycle organisation > organelle division > mitochondrion and peroxisome division > peroxisomal fission factor (PEX11)
Pisum sativum, MapMan bin assignment (PLAZA 5.0)

Identifier: 13.6.2.5
Parent bin: Cell cycle organisation > organelle division > mitochondrion and peroxisome division

Genes assigned to this bin (3):
- Psat3g113280
- Psat6g007000
- Psat7g156560
